XMP biosynthesis via de novo pathway in Oceaniovalibus guishaninsula JLT2003

Class: Purine metabolism. Proteins placed by automatic annotation (unreviewed entries).

Sub-pathway: XMP from IMP
Step 1 of 1: IMP dehydrogenase (EC 1.1.1.205). Genes: guaB (OCGS_0752, K2HEX4)
  IMP + NAD(+) + H2O = XMP + NADH + H(+) [RHEA:11708]
